# Cytoskeleton organisation > microfilament network > actin polymerisation > formin actin filament elongation factor activities > group-II formin

Organism: Chara braunii
Source: MapMan bin assignment (PLAZA 5.0)

Genes assigned to this bin (1):
- CBR_g37581

Identifier: 20.2.2.6.2
Parent bin: Cytoskeleton organisation > microfilament network > actin polymerisation > formin actin filament elongation factor activities
